Organism: Streptomyces qaidamensis. Proteins placed by automatic annotation (unreviewed entries).

Member: N-acylneuraminate cytidylyltransferase (EC 2.7.7.43). Genes: A4E84_25240 (A0A143C691)
  an N-acylneuraminate + CTP = a CMP-N-acyl-beta-neuraminate + diphosphate [RHEA:11344]

Pathway: N-acetylneuraminate metabolism (amino-sugar metabolism) in Streptomyces qaidamensis.
